Organism: Modicisalibacter muralis. Proteins placed by automatic annotation (unreviewed entries).

Sub-pathway: glycine from L-serine
Step 1 of 1: glycine hydroxymethyltransferase (EC 2.1.2.1). Genes: glyA (SAMN05661010_01174, A0A1G9IFZ1), glyA (SAMN05661010_02865, A0A1G9P2E8)
  (6R)-5,10-methylene-5,6,7,8-tetrahydrofolate + glycine + H2O = (6S)-5,6,7,8-tetrahydrofolate + L-serine [RHEA:15481]

Pathway: glycine biosynthesis (amino-acid biosynthesis) in Modicisalibacter muralis.
